Vesicle trafficking > Coat protein I (COPI) coatomer machinery > coat protein complex > cargo adaptor F-subcomplex
Galdieria sulphuraria, MapMan bin assignment (Mercator4 X4, Ensembl Plants 39)

Identifier: 22.3.1.4
Parent bin: Vesicle trafficking > Coat protein I (COPI) coatomer machinery > coat protein complex
Child terms with annotated genes: Vesicle trafficking > Coat protein I (COPI) coatomer machinery > coat protein complex > cargo adaptor F-subcomplex > beta subunit (1); Vesicle trafficking > Coat protein I (COPI) coatomer machinery > coat protein complex > cargo adaptor F-subcomplex > gamma subunit (1); Vesicle trafficking > Coat protein I (COPI) coatomer machinery > coat protein complex > cargo adaptor F-subcomplex > delta subunit (1); Vesicle trafficking > Coat protein I (COPI) coatomer machinery > coat protein complex > cargo adaptor F-subcomplex > zeta subunit (1)

Vesicle trafficking > Coat protein I (COPI) coatomer machinery > coat protein complex > cargo adaptor F-subcomplex > beta subunit (1):
- Gasu_47450 (coatomer protein complex, subunit beta)

Vesicle trafficking > Coat protein I (COPI) coatomer machinery > coat protein complex > cargo adaptor F-subcomplex > gamma subunit (1):
- Gasu_36000 (coatomer protein complex, subunit gamma)

Vesicle trafficking > Coat protein I (COPI) coatomer machinery > coat protein complex > cargo adaptor F-subcomplex > delta subunit (1):
Gasu_12810

Vesicle trafficking > Coat protein I (COPI) coatomer machinery > coat protein complex > cargo adaptor F-subcomplex > zeta subunit (1):
- Gasu_30240 (coatomer protein complex, subunit zeta)
